N-acetylneuraminate degradation in Flintibacter hominis

Class: Amino-sugar metabolism. Proteins placed by automatic annotation (unreviewed entries).

Sub-pathway: D-fructose 6-phosphate from N-acetylneuraminate
Step 5 of 5: glucosamine-6-phosphate deaminase (EC 3.5.99.6). Genes: nagB (H8S11_05575, A0A8J6M634)
  alpha-D-glucosamine 6-phosphate + H2O = beta-D-fructose 6-phosphate + NH4(+) [RHEA:12172]
